D-ribose degradation in Edaphobacter aggregans

Class: Carbohydrate metabolism. Proteins placed by automatic annotation (unreviewed entries).

Sub-pathway: D-ribose 5-phosphate from beta-D-ribopyranose
Step 2 of 2: ribokinase (EC 2.7.1.15). Genes: rbsK (EDE15_2842, A0A3R9PT36)
  D-ribose + ATP = D-ribose 5-phosphate + ADP + H(+) [RHEA:13697]
